Organism: Apis cerana cerana. Proteins placed by automatic annotation (unreviewed entries).

Other members. Genes: APICC_03929 (A0A2A3E7K3)

Pathway: fatty acid metabolism (lipid metabolism) in Apis cerana cerana.
